# Nicotinate and nicotinamide metabolism - Alysiella filiformis
KEGG pathway aff00760
Organism: Alysiella filiformis (Prokaryotes > Bacteria > Betaproteobacteria > Alysiella)
Projected from a reference pathway through KEGG orthologs, so not all of it need apply to this organism.
Class: Metabolism > Metabolism of cofactors and vitamins

Reactions
  Nicotinate D-ribonucleotide <=> Deamino-NAD+. ATP + Nicotinate D-ribonucleotide <=> Diphosphate + Deamino-NAD+ (R03005, EC 2.7.7.18). Catalysed by nicotinate-nucleotide adenylyltransferase: nadD (H3L97_00955).
  Deamino-NAD+ => NAD+. ATP + Deamino-NAD+ + Ammonia <=> AMP + Diphosphate + NAD+ (R00189, EC 6.3.1.5). Catalysed by NAD+ synthase: nadE (H3L97_01995).
  Succinate semialdehyde => Succinate. Succinate semialdehyde + NAD+ + H2O <=> Succinate + NADH + H+ (R00713, EC 1.2.1.16). Catalysed by succinate-semialdehyde dehydrogenase / glutarate-semialdehyde dehydrogenase: H3L97_06550.
  Succinate semialdehyde => Succinate. Succinate semialdehyde + NADP+ + H2O <=> Succinate + NADPH + H+ (R00714, EC 1.2.1.16, 1.2.1.79). Catalysed by succinate-semialdehyde dehydrogenase / glutarate-semialdehyde dehydrogenase: H3L97_06550.
  Nicotinate D-ribonucleotide <=> Nicotinate. Nicotinate D-ribonucleotide + Diphosphate + ADP + Orthophosphate <=> Nicotinate + 5-Phospho-alpha-D-ribose 1-diphosphate + ATP + H2O + H+ (R01724, EC 6.3.4.21). Catalysed by nicotinate phosphoribosyltransferase: pncB (H3L97_08695).
  Nicotinate D-ribonucleotide => Nicotinate D-ribonucleoside. Nicotinate D-ribonucleotide + H2O <=> Nicotinate D-ribonucleoside + Orthophosphate (R03346, EC 3.1.3.5). Catalysed by 5'/3'-nucleotidase: surE (H3L97_06700); 5'-nucleotidase / UDP-sugar diphosphatase: H3L97_09375.
  Nicotinate D-ribonucleoside <=> Nicotinate. Nicotinate D-ribonucleoside + Orthophosphate <=> Nicotinate + alpha-D-Ribose 1-phosphate + H+ (R02295, EC 2.4.2.1). Catalysed by purine-nucleoside phosphorylase: deoD (H3L97_00750).
  Nicotinamide => Nicotinate. Nicotinamide + H2O <=> Nicotinate + Ammonia (R01268, EC 3.5.1.19). Catalysed by nicotinamidase/pyrazinamidase: H3L97_03205.
  Nicotinamide D-ribonucleotide <=> NAD+. ATP + Nicotinamide D-ribonucleotide <=> Diphosphate + NAD+ (R00137, EC 2.7.7.18). Catalysed by nicotinate-nucleotide adenylyltransferase: nadD.
  NAD+ => NADP+. ATP + NAD+ <=> ADP + NADP+ (R00104, EC 2.7.1.23). Catalysed by NAD+ kinase: H3L97_05450.
  Nicotinamide D-ribonucleotide => Nicotinate D-ribonucleotide. Nicotinamide D-ribonucleotide + H2O <=> Nicotinate D-ribonucleotide + Ammonia (R02322, EC 3.5.1.42). Catalysed by nicotinamide-nucleotide amidase: H3L97_06795.
  Nicotinamide D-ribonucleotide => Nicotinamide-beta-riboside. Nicotinamide D-ribonucleotide + H2O <=> Nicotinamide-beta-riboside + Orthophosphate (R02323, EC 3.1.3.5). Catalysed by 5'/3'-nucleotidase: surE; 5'-nucleotidase / UDP-sugar diphosphatase: H3L97_09375.
  Nicotinamide-beta-riboside <=> Nicotinamide. Nicotinamide-beta-riboside + Orthophosphate <=> Nicotinamide + alpha-D-Ribose 1-phosphate (R02294, EC 2.4.2.1). Catalysed by purine-nucleoside phosphorylase: deoD.
